Organism: Slackia exigua ATCC 700122. Proteins placed by automatic annotation (unreviewed entries).

Sub-pathway: 7,8-dihydroneopterin triphosphate from GTP
Step 1 of 1: GTP cyclohydrolase I (EC 3.5.4.16). Genes: folE (HMPREF0762_01249, D0WHK7)
  GTP + H2O = 7,8-dihydroneopterin 3'-triphosphate + formate + H(+) [RHEA:17473]

Pathway: 7,8-dihydroneopterin triphosphate biosynthesis (cofactor biosynthesis) in Slackia exigua ATCC 700122.
